Oxidative phosphorylation in Modicisalibacter xianhensis

Class: Energy metabolism. Proteins placed by automatic annotation (unreviewed entries).

Member: cytochrome-c oxidase (EC 7.1.1.9). Genes: SAMN04487959_10253 (A0A1I2YNY6), SAMN04487959_109105 (A0A1I3CUN2), SAMN04487959_11280 (A0A1I3DXX5), SAMN04487959_12424 (A0A1I3G270)
  4 Fe(II)-[cytochrome c] + O2 + 8 H(+)(in) = 4 Fe(III)-[cytochrome c] + 2 H2O + 4 H(+)(out) [RHEA:11436]
Other members. Genes: SAMN04487959_11283 (A0A1I3DY24)
